MapMan bin: Cell division > plastid division > contractile complex > FtsZ prokaryotic-tubulin filaments > component FtsZ2
Species: Solanum lycopersicum
Database: MapMan bin assignment (MapMan store resource 539)
Identifier: 13.5.1.1.2
Parent bin: Cell division > plastid division > contractile complex > FtsZ prokaryotic-tubulin filaments

Genes assigned to this bin (2):
- LOC101260679 (cell division protein FtsZ homolog 2-1, chloroplastic)
- LOC101261060 (cell division protein FtsZ homolog 2-1, chloroplastic-like)
